A KEGG organism pathway
Organism: Shewanella vesiculosa (Prokaryotes > Bacteria > other Gammaproteobacteria > Shewanella)
The steps and any description are KEGG's general ones. This genome's genes are matched to them by orthology.
Only part of this genome's gene assignments is listed here.

## Reaction sequence 1 (genes listed for only part of it)
(1) L-Aspartate => Iminoaspartate. L-Aspartate + Oxygen <=> Iminoaspartate + Hydrogen peroxide (R00481, EC 1.4.3.16). Catalysed by L-aspartate oxidase: nadB (KDH10_004113).
(2) Iminoaspartate => Quinolinate. Quinolinate + 2 H2O + Orthophosphate <=> Iminoaspartate + Glycerone phosphate (R04292, EC 2.5.1.72). Catalysed by quinolinate synthase: nadA (KDH10_000907).
(3) Quinolinate => Nicotinate D-ribonucleotide. Nicotinate D-ribonucleotide + Diphosphate + CO2 <=> Quinolinate + 5-Phospho-alpha-D-ribose 1-diphosphate (R03348, EC 2.4.2.19). Catalysed by nicotinate-nucleotide pyrophosphorylase (carboxylating): nadC (KDH10_003375).
(4) Nicotinate D-ribonucleotide <=> Deamino-NAD+. ATP + Nicotinate D-ribonucleotide <=> Diphosphate + Deamino-NAD+ (R03005, EC 2.7.7.18). Catalysed by nicotinate-nucleotide adenylyltransferase: nadD (KDH10_003910).
(5) Deamino-NAD+ => NAD+. Reaction R00189 or R00257.

## Further reactions
  Succinate semialdehyde => Succinate. Succinate semialdehyde + NAD+ + H2O <=> Succinate + NADH + H+ (R00713, EC 1.2.1.16). Catalysed by succinate-semialdehyde dehydrogenase / glutarate-semialdehyde dehydrogenase: KDH10_000290, KDH10_001175, gabD (KDH10_004046).
  Succinate semialdehyde => Succinate. Succinate semialdehyde + NADP+ + H2O <=> Succinate + NADPH + H+ (R00714, EC 1.2.1.16, 1.2.1.79). Catalysed by succinate-semialdehyde dehydrogenase / glutarate-semialdehyde dehydrogenase: KDH10_000290, KDH10_001175, gabD.
  Nicotinate D-ribonucleotide => Nicotinate D-ribonucleoside. Nicotinate D-ribonucleotide + H2O <=> Nicotinate D-ribonucleoside + Orthophosphate (R03346, EC 3.1.3.5). Catalysed by 5'-nucleotidase: KDH10_001306; 5'/3'-nucleotidase: surE (KDH10_001919); 5'-nucleotidase / UDP-sugar diphosphatase: KDH10_000648.
  Nicotinate D-ribonucleoside <=> Nicotinate. Nicotinate D-ribonucleoside + Orthophosphate <=> Nicotinate + alpha-D-Ribose 1-phosphate + H+ (R02295, EC 2.4.2.1). Catalysed by purine-nucleoside phosphorylase: deoD (KDH10_001966).
  Deamino-NAD+ => Nicotinate D-ribonucleotide. Deamino-NAD+ + H2O <=> AMP + Nicotinate D-ribonucleotide (R03004, EC 3.6.1.9). Catalysed by nucleoside triphosphate diphosphatase: mazG (KDH10_001926).
  NAD+ => Nicotinamide D-ribonucleotide. NAD+ + H2O <=> AMP + Nicotinamide D-ribonucleotide (R00103, EC 3.6.1.9). Catalysed by nucleoside triphosphate diphosphatase: mazG.
  Nicotinamide D-ribonucleotide <=> NAD+. ATP + Nicotinamide D-ribonucleotide <=> Diphosphate + NAD+ (R00137, EC 2.7.7.18). Catalysed by nicotinate-nucleotide adenylyltransferase: nadD.
  NAD+ => NADP+. ATP + NAD+ <=> ADP + NADP+ (R00104, EC 2.7.1.23). Catalysed by NAD+ kinase: nadK (KDH10_000137).
  NAD+ => Nicotinamide. NAD+ + Histone N6-acetyl-L-lysine + H2O <=> Nicotinamide + Histone-L-lysine + O-Acetyl-ADP-ribose + H+ (R10633, EC 2.3.1.286). Catalysed by NAD-dependent protein deacetylase/lipoamidase: cobB (KDH10_000619).
  NAD+ => Nicotinamide. NAD+ + Protein N6-acetyl-L-lysine + H2O <=> Nicotinamide + Protein lysine + O-Acetyl-ADP-ribose + H+ (R10634, EC 2.3.1.286). Catalysed by NAD-dependent protein deacetylase/lipoamidase: cobB.
  NAD+ <=> NADP+. NADPH + NAD+ + H+ <=> NADP+ + NADH + H+ (R13176, EC 7.1.1.1). Catalysed by proton-translocating NAD(P)+ transhydrogenase subunit beta: pntB (KDH10_002346).
  Nicotinamide D-ribonucleotide => Nicotinamide-beta-riboside. Nicotinamide D-ribonucleotide + H2O <=> Nicotinamide-beta-riboside + Orthophosphate (R02323, EC 3.1.3.5). Catalysed by 5'-nucleotidase: KDH10_001306; 5'/3'-nucleotidase: surE; 5'-nucleotidase / UDP-sugar diphosphatase: KDH10_000648.
  Nicotinamide-beta-riboside <=> Nicotinamide. Nicotinamide-beta-riboside + Orthophosphate <=> Nicotinamide + alpha-D-Ribose 1-phosphate (R02294, EC 2.4.2.1). Catalysed by purine-nucleoside phosphorylase: deoD.

Name of this pathway: Nicotinate and nicotinamide metabolism - Shewanella vesiculosa
KEGG pathway svm00760
Class: Metabolism > Metabolism of cofactors and vitamins
